A KEGG organism pathway
Organism: Cupriavidus pauculus (Prokaryotes > Bacteria > Betaproteobacteria > Cupriavidus)
The steps and any description are KEGG's general ones. This genome's genes are matched to them by orthology.

[Reaction sequence 1]
(1) D-Glucose 1-phosphate => dTDP-glucose. dTTP + D-Glucose 1-phosphate <=> Diphosphate + dTDP-glucose (R02328, EC 2.7.7.24). Catalysed by glucose-1-phosphate thymidylyltransferase: rfbA (EHF44_09230).
(2) dTDP-glucose => dTDP-4-oxo-6-deoxy-D-glucose. dTDP-glucose <=> dTDP-4-oxo-6-deoxy-D-glucose + H2O (R06513, EC 4.2.1.46). Catalysed by dTDP-glucose 4,6-dehydratase: rfbB (EHF44_09220).
(3) dTDP-4-oxo-6-deoxy-D-glucose <=> dTDP-4-dehydro-beta-L-rhamnose (R06514, EC 5.1.3.13). Catalysed by dTDP-4-dehydrorhamnose 3,5-epimerase: EHF44_23665, rfbC (EHF44_09235).
(4) dTDP-4-dehydro-beta-L-rhamnose => dTDP-L-rhamnose. dTDP-L-rhamnose + NADP+ <=> dTDP-4-dehydro-beta-L-rhamnose + NADPH + H+ (R02777, EC 1.1.1.133). Catalysed by dTDP-4-dehydrorhamnose reductase: rfbD (EHF44_09225).

[Further reactions]
- D-Glucose 1-phosphate <=> D-Glucose 6-phosphate (R08639, EC 5.4.2.2). Catalysed by phosphomannomutase / phosphoglucomutase: EHF44_09335.
- 1D-myo-Inositol 3-phosphate => myo-Inositol. 1D-myo-Inositol 3-phosphate + H2O <=> myo-Inositol + Orthophosphate (R01187, EC 3.1.3.25). Catalysed by myo-inositol-1(or 4)-monophosphatase: EHF44_16580.
- D-Glucose => D-Glucose 6-phosphate. ATP + D-Glucose <=> ADP + D-Glucose 6-phosphate (R00299, EC 2.7.1.2). Catalysed by glucokinase: EHF44_21710.

[Compounds on the reference map, across all species]
D-Glucose; D-Glucose 6-phosphate; D-Glucose 1-phosphate; myo-Inositol; Streptomycin; dTDP-4-dehydro-beta-L-rhamnose; 2,4,6/3,5-Pentahydroxycyclohexanone; dTDP-glucose; Streptidine 6-phosphate; Streptomycin 6-phosphate; 1-Amino-1-deoxy-scyllo-inositol; Dihydrostreptomycin 6-phosphate; 1-Amino-1-deoxy-scyllo-inositol 4-phosphate; 1-Guanidino-1-deoxy-scyllo-inositol 4-phosphate; 1D-1-Guanidino-3-amino-1,3-dideoxy-scyllo-inositol; dTDP-L-rhamnose; dTDP-L-dihydrostreptose; 1D-myo-Inositol 3-phosphate; 1-Guanidino-1-deoxy-scyllo-inositol; 1D-1-Guanidino-1-deoxy-3-dehydro-scyllo-inositol; O-(1->4)-alpha-L-Dihydrostreptosyl-streptidine 6-phosphate; NDP-N-methyl-L-glucosamine; N1-Amidinostreptamine 6-phosphate; dTDP-4-oxo-6-deoxy-D-glucose

Name of this pathway: Streptomycin biosynthesis - Cupriavidus pauculus
KEGG pathway cpau00521
Class: Metabolism > Biosynthesis of other secondary metabolites

Streptomycin is an aminocyclitol-aminoglycoside antibiotic produced by Streptomyces griseus. Streptomycin consists of aminocyclitol (streptidine), 6-deoxyhexose (streptose), and N-methyl-L-glucosamine moieties, which are formed by independent biosynthetic pathways. All of the moieties are derived from D-glucose. The streptidine moiety is synthesized via myo-inositol, which is then oxidized at C-1 and transaminated to give scyllo-inosamine. After phosphorylation, the compound is transamidinated by arginine. The same procedure is repeated at the C-3 position. The streptose moiety is made from D-glucose via a dTDP-glucose pathway. The exact biosynthetic route for the N-methyl-L-glucosamine moiety is unknown, though the biosynthetic gene cluster have been proposed.

[Modules complete in this genome]
- dTDP-L-Rha biosynthesis, Glc-1P => dTDP-L-Rha (M00793)

[Related pathways]
- Polyketide sugar unit biosynthesis
